Organism: Volvox reticuliferus. Proteins placed by automatic annotation (unreviewed entries).

Member: protochlorophyllide reductase (EC 1.3.1.33). Genes: Vretifemale_11728 (A0A8J4CJ10), Vretifemale_336 (A0A8J4LUA1)
  chlorophyllide a + NADP(+) = protochlorophyllide a + NADPH + H(+) [RHEA:11132]
Member: magnesium chelatase (EC 6.6.1.1). Genes: Vretifemale_946 (A0A8J4DBL7), Vretifemale_11937 (A0A8J4GHN6)
  protoporphyrin IX + Mg(2+) + ATP + H2O = Mg-protoporphyrin IX + ADP + phosphate + 3 H(+) [RHEA:13961]
Member: magnesium-protoporphyrin IX monomethyl ester (oxidative) cyclase (EC 1.14.13.81). Genes: Vretifemale_1009 (A0A8J4BVT6), Vretifemale_13482 (A0A8J4GDW6)
  Mg-protoporphyrin IX 13-monomethyl ester + 3 NADPH + 3 O2 + 2 H(+) = 3,8-divinyl protochlorophyllide a + 3 NADP(+) + 5 H2O [RHEA:33235]
Member: 3,8-divinyl protochlorophyllide a 8-vinyl-reductase (NADPH) (EC 1.3.1.75). Genes: Vretifemale_13544 (A0A8J4FUT8)
  protochlorophyllide a + NADP(+) = 3,8-divinyl protochlorophyllide a + NADPH + H(+) [RHEA:48884]

Pathway: chlorophyll biosynthesis (porphyrin-containing compound metabolism) in Volvox reticuliferus.
